Pantothenate and CoA biosynthesis - Corynebacterium doosanense
KEGG pathway cdo00770
Organism: Corynebacterium doosanense (Prokaryotes > Bacteria > Actinomycetota > Corynebacterium)
Genes are placed on KEGG's reference pathway by orthology. The organism may not use every step.
Class: Metabolism > Metabolism of cofactors and vitamins

## Coenzyme A biosynthesis, pantothenate => CoA (module M00120, complete in this genome)
1) Pantothenate => D-4'-Phosphopantothenate. ATP + Pantothenate <=> ADP + D-4'-Phosphopantothenate (R03018, EC 2.7.1.33). Catalysed by type I pantothenate kinase: CDOO_04835.
2) D-4'-Phosphopantothenate => (R)-4'-Phosphopantothenoyl-L-cysteine. CTP + D-4'-Phosphopantothenate + L-Cysteine <=> CMP + Diphosphate + (R)-4'-Phosphopantothenoyl-L-cysteine (R04231, EC 6.3.2.5). Catalysed by phosphopantothenoylcysteine decarboxylase / phosphopantothenate---cysteine ligase: CDOO_07710.
3) (R)-4'-Phosphopantothenoyl-L-cysteine => Pantetheine 4'-phosphate. (R)-4'-Phosphopantothenoyl-L-cysteine <=> Pantetheine 4'-phosphate + CO2 (R03269, EC 4.1.1.36). Catalysed by phosphopantothenoylcysteine decarboxylase / phosphopantothenate---cysteine ligase: CDOO_07710.
4) Pantetheine 4'-phosphate <=> Dephospho-CoA. ATP + Pantetheine 4'-phosphate <=> Diphosphate + Dephospho-CoA (R03035, EC 2.7.7.3). Catalysed by pantetheine-phosphate adenylyltransferase: CDOO_06695.
5) Dephospho-CoA => CoA. ATP + Dephospho-CoA <=> ADP + CoA (R00130, EC 2.7.1.24). Catalysed by dephospho-CoA kinase: CDOO_06770.

## Further reactions
L-Valine <=> 3-Methyl-2-oxobutanoic acid. L-Valine + 2-Oxoglutarate <=> 3-Methyl-2-oxobutanoic acid + L-Glutamate (R01214, EC 2.6.1.42). Catalysed by branched-chain amino acid aminotransferase: CDOO_09635.
(R)-Pantoate + beta-Alanine => Pantothenate. ATP + (R)-Pantoate + beta-Alanine <=> AMP + Diphosphate + Pantothenate (R02473, EC 6.3.2.1). Catalysed by pantoate--beta-alanine ligase: CDOO_11685.
CoA + Apo-[acyl-carrier protein] => Acyl-carrier protein + Adenosine 3',5'-bisphosphate. CoA + Apo-[acyl-carrier protein] <=> Adenosine 3',5'-bisphosphate + Acyl-carrier protein (R01625, EC 2.7.8.7). Catalysed by holo-[acyl-carrier protein] synthase: CDOO_10905; enterobactin synthetase component D / holo-[acyl-carrier protein] synthase: CDOO_08690.
Acyl-carrier protein => Pantetheine 4'-phosphate + Apo-[acyl-carrier protein]. Acyl-carrier protein + H2O <=> Pantetheine 4'-phosphate + Apo-[acyl-carrier protein] (R01623, EC 3.1.4.14). Catalysed by [acyl-carrier-protein] phosphodiesterase: CDOO_08695.
Pyruvate => (S)-2-Acetolactate. (S)-2-Acetolactate + CO2 <=> 2 Pyruvate (R00226, EC 2.2.1.6). Catalysed by acetolactate synthase I/II/III large subunit: CDOO_05305, CDOO_06335; acetolactate synthase I/III small subunit: CDOO_06340.
(S)-2-Acetolactate => (R)-2,3-Dihydroxy-3-methylbutanoate. (R)-2,3-Dihydroxy-3-methylbutanoate + NADP+ <=> (S)-2-Acetolactate + NADPH + H+ (R04439, EC 1.1.1.86). Catalysed by ketol-acid reductoisomerase: CDOO_06345.
(R)-2,3-Dihydroxy-3-methylbutanoate => 3-Methyl-2-oxobutanoic acid. (R)-2,3-Dihydroxy-3-methylbutanoate <=> 3-Methyl-2-oxobutanoic acid + H2O (R04441, EC 4.2.1.9). Catalysed by dihydroxy-acid dehydratase: CDOO_06315, CDOO_11150.
Pantetheine => Pantetheine 4'-phosphate. ATP + Pantetheine <=> ADP + Pantetheine 4'-phosphate (R02971, EC 2.7.1.33). Catalysed by type I pantothenate kinase: CDOO_04835.
N-((R)-Pantothenoyl)-L-cysteine => (R)-4'-Phosphopantothenoyl-L-cysteine. ATP + N-((R)-Pantothenoyl)-L-cysteine <=> ADP + (R)-4'-Phosphopantothenoyl-L-cysteine (R04391, EC 2.7.1.33). Catalysed by type I pantothenate kinase: CDOO_04835.

## Modules complete in this genome
Valine/isoleucine biosynthesis, pyruvate => valine / 2-oxobutanoate => isoleucine (M00019)
Coenzyme A biosynthesis, pantothenate => CoA (M00120)
